Organism: Desulfofundulus thermobenzoicus. Proteins placed by automatic annotation (unreviewed entries).

Member: fructose-bisphosphatase (EC 3.1.3.11); fructose-bisphosphate aldolase (EC 4.1.2.13). Genes: fbp (GFC01_02995, A0A6N7INP3)
  beta-D-fructose 1,6-bisphosphate + H2O = beta-D-fructose 6-phosphate + phosphate [RHEA:11064]
  beta-D-fructose 1,6-bisphosphate = D-glyceraldehyde 3-phosphate + dihydroxyacetone phosphate [RHEA:14729]
Member: triose-phosphate isomerase (EC 5.3.1.1). Genes: tpiA (GFC01_08055, A0A6N7IQC1)
  D-glyceraldehyde 3-phosphate = dihydroxyacetone phosphate [RHEA:18585]

Pathway: gluconeogenesis (carbohydrate biosynthesis) in Desulfofundulus thermobenzoicus.
